Photosynthesis > photorespiration > serine hydroxymethyltransferase (SHM)
Hordeum vulgare, MapMan bin assignment (PLAZA 5.0)

Identifier: 1.3.5
Parent bin: Photosynthesis > photorespiration

Genes assigned to this bin (4):
Horvu_MOREX_1H01G353100, Horvu_MOREX_2H01G682100, Horvu_MOREX_3H01G502000, Horvu_MOREX_4H01G072700
